A KEGG organism pathway
Organism: Mycovorax composti (Prokaryotes > Bacteria > Bacteroidota > Mycovorax)
Genes are placed on KEGG's reference pathway by orthology. The organism may not use every step.
Only part of this genome's gene assignments is listed here.

Genes:
- lpxD_1 (PIECOFPK_00299): (GenBank) UDP-3-O-(3-hydroxymyristoyl)glucosamine N-acyltransferase [K00640; EC 2.3.1.30]

Name of this pathway: Exopolysaccharide biosynthesis - Mycovorax composti
KEGG pathway cbam00543
Class: Metabolism > Glycan biosynthesis and metabolism

Extracellular polysaccharides or exopolysaccharides (EPS) are diverse macromolecules synthesized by microorganisms and secreted into the surrounding environment. Major parts of biofilms for bacterial communities are formed by exopolysaccharides, such as colonic acid, alginate, Psl polysaccharide, poly-N-acetyl-glucosamine and vibrio polysaccharide. Other examples of EPSs include amylovoran and stewartan in plant-pathogenic bacteria, as well as industrially used xanthan.
